Oxidative phosphorylation in Stutzerimonas degradans

Class: Energy metabolism. Proteins placed by automatic annotation (unreviewed entries).

Member: cytochrome-c oxidase (EC 7.1.1.9). Genes: ccoN (CXK95_09180, A0A8E2QD24), ccoN (CXK95_09165, A0A8E2QEM4), ctaD (CXK95_08740, A0A8E2U1D2), ctaD (CXK95_07470, A0A8E2U4F8), ccoN (CXK95_03330, A0A8E2U6C3)
  4 Fe(II)-[cytochrome c] + O2 + 8 H(+)(in) = 4 Fe(III)-[cytochrome c] + 2 H2O + 4 H(+)(out) [RHEA:11436]
Other members. Genes: ccoP (CXK95_09170, A0A8E2QDW1), ccoP (CXK95_09150, A0A8E2U3P5)
